One subsystem of EMBL GEMs Porphyrobacter colymbi JCM 18338, a genome-scale metabolic model of Porphyrobacter colymbi JCM 18338: 20 reactions and 20 genes.
The model file names no subsystems; reactions are grouped by the subsystem or pathway that their identifiers have in BiGG, VMH, KEGG or MetaCyc, so a group may be only a fragment of its pathway.

1. 3-hydroxyisobutyryl-CoA hydrolase, EC 3.1.2.4
   H2O + (S)-3-Hydroxyisobutyryl-CoA => CoA + H+ + 3-Hydroxy-2-methylpropanoate  (cytosol)
   Genes: WP_086739001.1

2. 3-hydroxyisobutyrate dehydrogenase, EC 1.1.1.35
   NAD+ + 3-Hydroxy-2-methylpropanoate => H+ + NADH + (S)-Methylmalonate semialdehyde  (cytosol)
   Genes: WP_086738250.1

3. Acetolactate synthase, EC 2.2.1.6
   H+ + 2 Pyruvate => (S)-2-Acetolactate + CO2  (cytosol)
   Genes: WP_086739285.1 or (WP_086735987.1 and WP_086735989.1)

4. Ketol-acid reductoisomerase (2,3-dihydroxy-3-methylbutanoate), EC 1.1.1.86
   (R)-2,3-Dihydroxy-3-methylbutanoate + NADP+ <=> (S)-2-Acetolactate + H+ + NADPH  (cytosol)
   Genes: WP_086735516.1

5. Acyl CoA dehydrogenase  isobutyryl CoA, EC 1.3.99.2
   O2 + 2 Isobutyryl-CoA => 2 H2O + 2 2-Methylprop-2-enoyl-CoA  (cytosol)
   Genes: WP_086737995.1

6. Dihydroxy-acid dehydratase (2,3-dihydroxy-3-methylbutanoate), EC 4.2.1.9
   (R)-2,3-Dihydroxy-3-methylbutanoate => 3-Methyl-2-oxobutanoate + H2O  (cytosol)
   Genes: WP_086734595.1 or WP_086735008.1 or WP_086738552.1

7. 2-isopropylmalate synthase, EC 2.3.3.13
   3-Methyl-2-oxobutanoate + Acetyl-CoA + H2O => 3-Carboxy-3-hydroxy-4-methylpentanoate + CoA + H+  (cytosol)
   Genes: WP_086735526.1

8. 2-isopropylmalate hydratase, EC 4.2.1.33
   2-Isopropylmaleate + H2O <=> 3-Carboxy-3-hydroxy-4-methylpentanoate  (cytosol)
   Genes: WP_086736531.1 or (WP_086736531.1 and WP_086736536.1)

9. Valine dehydrogenase, EC 1.4.1.23, 1.4.1.9
   H2O + NAD+ + L-Valine <=> 3-Methyl-2-oxobutanoate + H+ + NADH + Ammonium  (cytosol)
   Genes: WP_086739315.1

10. Valine transaminase, EC 2.6.1.6
   2-Oxoglutarate + L-Valine <=> 3-Methyl-2-oxobutanoate + L-Glutamate  (cytosol)
   Genes: WP_086735846.1 or WP_086739529.1

11. Isoleucine transaminase, EC 2.6.1.42
   2-Oxoglutarate + L-Isoleucine <=> (S)-3-Methyl-2-oxopentanoate + L-Glutamate  (cytosol)
   Genes: WP_086739529.1

12. Leucine transaminase, EC 2.6.1.67
   2-Oxoglutarate + L-Leucine <=> 4-Methyl-2-oxopentanoate + L-Glutamate  (cytosol)
   Genes: WP_086735846.1 or WP_086739529.1

13. L leucine dehydrogenase, EC 1.4.1.9
   H2O + L-Leucine + NAD+ <=> 4-Methyl-2-oxopentanoate + H+ + NADH + Ammonium  (cytosol)
   Genes: WP_086739315.1

14. 3-isopropylmalate dehydrogenase, EC 1.1.1.85
   3-Carboxy-2-hydroxy-4-methylpentanoate + NAD+ => 3-Carboxy-4-methyl-2-oxopentanoate + H+ + NADH  (cytosol)
   Genes: WP_086739508.1

15. 2-Oxo-4-methyl-3-carboxypentanoate decarboxylation, EC 1.1.1.85
   3-Carboxy-4-methyl-2-oxopentanoate + H+ => 4-Methyl-2-oxopentanoate + CO2  (cytosol)
   Genes: WP_086739508.1 (can also be spontaneous)

16. 3-isopropylmalate dehydratase, EC 4.2.1.33
   3-Carboxy-2-hydroxy-4-methylpentanoate <=> 2-Isopropylmaleate + H2O  (cytosol)
   Genes: WP_086736531.1 or (WP_086736531.1 and WP_086736536.1)

17. L-threonine deaminase, EC 4.3.1.19
   L-Threonine => 2-Oxobutanoate + Ammonium  (cytosol)
   Genes: WP_086734024.1 or WP_086735838.1 or WP_086740755.1

18. 2-aceto-2-hydroxybutanoate synthase, EC 2.2.1.6
   2-Oxobutanoate + H+ + Pyruvate => (S)-2-Aceto-2-hydroxybutanoate + CO2  (cytosol)
   Genes: WP_086739285.1 or (WP_086735987.1 and WP_086735989.1)

19. Ketol-acid reductoisomerase (2-Acetolactate), EC 1.1.1.86
   (S)-2-Aceto-2-hydroxybutanoate + H+ + NADPH <=> (R)-2,3-Dihydroxy-3-methylpentanoate + NADP+  (cytosol)
   Genes: WP_086735516.1

20. Dihydroxy-acid dehydratase (2,3-dihydroxy-3-methylpentanoate), EC 4.2.1.9
   (R)-2,3-Dihydroxy-3-methylpentanoate => (S)-3-Methyl-2-oxopentanoate + H2O  (cytosol)
   Genes: WP_086734595.1 or WP_086735008.1 or WP_086738552.1

Genes: WP_086739001.1, WP_086739285.1, WP_086735987.1, WP_086735989.1, WP_086737995.1, WP_086734595.1, WP_086735008.1, WP_086738552.1, WP_086738250.1, WP_086739529.1, WP_086739508.1, WP_086736531.1, WP_086736536.1, WP_086735526.1, WP_086735516.1, WP_086735846.1, WP_086739315.1, WP_086734024.1, WP_086735838.1, WP_086740755.1

Subsystem: Valine, leucine, and isoleucine metabolism